Glycerolipid metabolism - Pelosinus fermentans
KEGG pathway pft00561
Organism: Pelosinus fermentans (Prokaryotes > Bacteria > other Bacillota > Pelosinus)
Genes are placed on KEGG's reference pathway by orthology. The organism may not use every step.
Class: Metabolism > Lipid metabolism

## Acylglycerol degradation (module M00098, partly present)
1. Triacylglycerol => 1,2-Diacyl-sn-glycerol. Triacylglycerol + H2O <=> 1,2-Diacyl-sn-glycerol + Fatty acid (R02250, EC 3.1.1.3). Catalysed by triacylglycerol lipase: JBW_03538.
2. 1,2-Diacyl-sn-glycerol => 1-Acylglycerol. 1,2-Diacyl-sn-glycerol + H2O <=> 1-Acylglycerol + Fatty acid (R02687, EC 3.1.1.3). Catalysed by triacylglycerol lipase: JBW_03538.
3. 1-Acylglycerol => Glycerol. Reaction R01351. No gene is listed for this step.

## Further reactions
1-Acyl-sn-glycerol 3-phosphate => Phosphatidate. Phosphatidate + CoA <=> 1-Acyl-sn-glycerol 3-phosphate + Acyl-CoA (R02241, EC 2.3.1.51). Catalysed by 1-acyl-sn-glycerol-3-phosphate acyltransferase: JBW_02387.
Glycerol => sn-Glycerol 3-phosphate. ATP + Glycerol <=> ADP + sn-Glycerol 3-phosphate (R00847, EC 2.7.1.30). Catalysed by glycerol kinase: JBW_00867.
Acyl phosphate + sn-Glycerol 3-phosphate => 1-Acyl-sn-glycerol 3-phosphate. Acyl phosphate + sn-Glycerol 3-phosphate <=> 1-Acyl-sn-glycerol 3-phosphate + Orthophosphate (R12241, EC 2.3.1.275). Catalysed by acyl phosphate:glycerol-3-phosphate acyltransferase: JBW_02379.
1,2-Diacyl-sn-glycerol => Phosphatidate. ATP + 1,2-Diacyl-sn-glycerol <=> ADP + Phosphatidate (R02240, EC 2.7.1.107). Catalysed by diacylglycerol kinase (ATP): JBW_02932.
1,2-Diacyl-sn-glycerol => 3-D-Glucosyl-1,2-diacylglycerol. UDP-glucose + 1,2-Diacyl-sn-glycerol <=> UDP + 3-D-Glucosyl-1,2-diacylglycerol (R02689, EC 2.4.1.315). Catalysed by processive 1,2-diacylglycerol beta-glucosyltransferase: JBW_01953, JBW_01121.
3-D-Glucosyl-1,2-diacylglycerol => Diglucosyldiacylglycerol. 3-D-Glucosyl-1,2-diacylglycerol + UDP-glucose <=> Diglucosyldiacylglycerol + UDP (R04377, EC 2.4.1.315). Catalysed by processive 1,2-diacylglycerol beta-glucosyltransferase: JBW_01953, JBW_01121.
Glycerone => Glycerone phosphate. Phosphoenolpyruvate + Glycerone <=> Pyruvate + Glycerone phosphate (R01012, EC 2.7.1.121). Catalysed by phosphoenolpyruvate---glycerone phosphotransferase subunit DhaK: JBW_03931; phosphoenolpyruvate---glycerone phosphotransferase subunit DhaL: JBW_03930; phosphoenolpyruvate---glycerone phosphotransferase subunit DhaM: JBW_03929.
D-Glycerate => 2-Phospho-D-glycerate. D-Glycerate + ATP <=> 2-Phospho-D-glycerate + ADP (R08572, EC 2.7.1.165). Catalysed by glycerate 2-kinase: JBW_01440, JBW_00880.
Acyl-[acyl-carrier protein] => Acyl phosphate. Acyl-[acyl-carrier protein] + Orthophosphate <=> Acyl phosphate + Acyl-carrier protein (R12240, EC 2.3.1.274). Catalysed by phosphate acyltransferase: JBW_02114.
